LPS lipid A biosynthesis in Ichthyobacterium seriolicida

Class: Bacterial outer membrane biogenesis. Proteins placed by automatic annotation (unreviewed entries).

Member: UDP-3-O-(3-hydroxymyristoyl)glucosamine N-acyltransferase (EC 2.3.1.191). Genes: lpxD (JBKA6_0934, A0A1J1EAI2)
  a UDP-3-O-[(3R)-3-hydroxyacyl]-alpha-D-glucosamine + a (3R)-hydroxyacyl-[ACP] = a UDP-2-N,3-O-bis[(3R)-3-hydroxyacyl]-alpha-D-glucosamine + holo-[ACP] + H(+) [RHEA:53836]
